Fe-Mo cofactor biosynthesis in Humidesulfovibrio mexicanus

Class: Cofactor biosynthesis. Proteins placed by automatic annotation (unreviewed entries).

Other members. Genes: SAMN04488503_2385 (A0A239B2M3), SAMN04488503_2387 (A0A239B2R6), SAMN04488503_2390 (A0A239B4K8)
